Pathway: Lipoic acid metabolism - Drosophila virilis
KEGG pathway dvi00785
Organism: Drosophila virilis (Eukaryotes > Animals > Insects > Diptera)
Derived from the reference map by orthology, which does not show that the pathway is active here.
Class: Metabolism > Metabolism of cofactors and vitamins

## Pyruvate oxidation, pyruvate => acetyl-CoA (module M00307, complete in this genome)
Step 1: Pyruvate + Thiamin diphosphate => 2-(alpha-Hydroxyethyl)thiamine diphosphate. Pyruvate + Thiamin diphosphate <=> 2-(alpha-Hydroxyethyl)thiamine diphosphate + CO2 (R00014, EC 1.2.4.1). Catalysed by pyruvate dehydrogenase E1 component subunit alpha: 6627923, 6631721, Pdha (6631722); pyruvate dehydrogenase E1 component subunit beta: Pdhb (6630477).
Step 2: 2-(alpha-Hydroxyethyl)thiamine diphosphate + Enzyme N6-(lipoyl)lysine <=> [Dihydrolipoyllysine-residue acetyltransferase] S-acetyldihydrolipoyllysine + Thiamin diphosphate (R03270, EC 1.2.4.1). Catalysed by pyruvate dehydrogenase E1 component subunit alpha: 6627923, 6631721, Pdha; pyruvate dehydrogenase E1 component subunit beta: Pdhb.
Step 3: [Dihydrolipoyllysine-residue acetyltransferase] S-acetyldihydrolipoyllysine => Acetyl-CoA + Enzyme N6-(dihydrolipoyl)lysine. Acetyl-CoA + Enzyme N6-(dihydrolipoyl)lysine <=> CoA + [Dihydrolipoyllysine-residue acetyltransferase] S-acetyldihydrolipoyllysine (R02569, EC 2.3.1.12). Catalysed by pyruvate dehydrogenase E2 component (dihydrolipoyllysine-residue acetyltransferase): muc (6628476).
Alternative to steps 1-3: Pyruvate => Acetyl-CoA. Pyruvate + CoA + NAD+ <=> Acetyl-CoA + CO2 + NADH + H+ (R00209, EC 1.2.1.104). Catalysed by pyruvate dehydrogenase E1 component subunit alpha: 6627923, 6631721, Pdha; pyruvate dehydrogenase E1 component subunit beta: Pdhb; dihydrolipoyl dehydrogenase: 6624439; pyruvate dehydrogenase E2 component (dihydrolipoyllysine-residue acetyltransferase): muc.
Step 4: Enzyme N6-(dihydrolipoyl)lysine <=> Enzyme N6-(lipoyl)lysine. Enzyme N6-(dihydrolipoyl)lysine + NAD+ <=> Enzyme N6-(lipoyl)lysine + NADH + H+ (R07618, EC 1.8.1.4). Catalysed by dihydrolipoyl dehydrogenase: 6624439.

## Glycine cleavage system (module M00621, complete in this genome)
Step 1: Glycine + Lipoylprotein <=> [Protein]-S8-aminomethyldihydrolipoyllysine + CO2 (R03425, EC 1.4.4.2). Catalysed by glycine cleavage system P protein (glycine dehydrogenase): 6631201.
Step 2: [Protein]-S8-aminomethyldihydrolipoyllysine + Tetrahydrofolate <=> Dihydrolipoylprotein + 5,10-Methylenetetrahydrofolate + Ammonia (R04125, EC 2.1.2.10). Catalysed by glycine cleavage system T protein (aminomethyltransferase): 6627780.
Step 3: Dihydrolipoylprotein <=> Lipoylprotein. Dihydrolipoylprotein + NAD+ <=> Lipoylprotein + NADH + H+ (R03815, EC 1.8.1.4). Catalysed by dihydrolipoyl dehydrogenase: 6624439.
Step 4: From the substrate of step 2: Glycine + Tetrahydrofolate => Ammonia + 5,10-Methylenetetrahydrofolate. Glycine + Tetrahydrofolate + NAD+ <=> 5,10-Methylenetetrahydrofolate + Ammonia + CO2 + NADH + H+ (R01221, EC 1.4.1.27). Catalysed by glycine cleavage system P protein (glycine dehydrogenase): 6631201; dihydrolipoyl dehydrogenase: 6624439; glycine cleavage system T protein (aminomethyltransferase): 6627780; glycine cleavage system H protein: ppl (6623915).

## Lipoic acid biosynthesis, animals and bacteria, octanoyl-ACP => dihydrolipoyl-H => dihydrolipoyl-E2 (module M00883, complete in this genome)
Step 1: Octanoyl-[acp] => [Glycine cleavage system H]-N6-octanoyl-L-lysine. Octanoyl-[acp] + Glycine cleavage system H <=> [Glycine cleavage system H]-N6-octanoyl-L-lysine + Acyl-carrier protein (R12428, EC 2.3.1.181). Catalysed by lipoyl(octanoyl) transferase 2: Lipt2 (6632732).
Step 2: [Glycine cleavage system H]-N6-octanoyl-L-lysine => Dihydrolipoylprotein. [Glycine cleavage system H]-N6-octanoyl-L-lysine + [Fe-S] cluster scaffold protein carrying a [4Fe-4S]2+ cluster + 2 S-Adenosyl-L-methionine + 2 Reduced [2Fe-2S] ferredoxin + 8 H+ <=> Dihydrolipoylprotein + [Fe-S] cluster scaffold protein + 2 Hydrogen sulfide + 4 Fe2+ + 2 L-Methionine + 2 5'-Deoxyadenosine + 2 Oxidized [2Fe-2S] ferredoxin (R12424, EC 2.8.1.8). Catalysed by lipoyl synthase: Las (6624616).
Step 3: Dihydrolipoylprotein => Enzyme N6-(dihydrolipoyl)lysine. Dihydrolipoylprotein + Lipoyl-carrier protein E2 <=> Glycine cleavage system H + Enzyme N6-(dihydrolipoyl)lysine (R12432, EC 2.3.1.204). Catalysed by lipoyltransferase 1: Lipt1 (6626879).

## Lipoic acid biosynthesis, plants and bacteria, octanoyl-ACP => dihydrolipoyl-E2/H (module M00881, partly present)
Step 1: Octanoyl-[acp] => [Lipoyl-carrier protein E2]-N6-octanoyl-L-lysine. Octanoyl-[acp] + Lipoyl-carrier protein E2 <=> [Lipoyl-carrier protein E2]-N6-octanoyl-L-lysine + Acyl-carrier protein (R12427, EC 2.3.1.181). Catalysed by lipoyltransferase 1: Lipt1.
Step 2: [Lipoyl-carrier protein E2]-N6-octanoyl-L-lysine => Enzyme N6-(dihydrolipoyl)lysine. [Lipoyl-carrier protein E2]-N6-octanoyl-L-lysine + [Fe-S] cluster scaffold protein carrying a [4Fe-4S]2+ cluster + 2 S-Adenosyl-L-methionine + 2 Reduced [2Fe-2S] ferredoxin + 8 H+ <=> Enzyme N6-(dihydrolipoyl)lysine + [Fe-S] cluster scaffold protein + 2 Hydrogen sulfide + 4 Fe2+ + 2 L-Methionine + 2 5'-Deoxyadenosine + 2 Oxidized [2Fe-2S] ferredoxin (R12423, EC 2.8.1.8). Catalysed by lipoyl synthase: Las.
Step 3: From the substrate of step 1: Octanoyl-[acp] => [Glycine cleavage system H]-N6-octanoyl-L-lysine. Reaction R12428 (Lipt2), as in step 1 of module M00883.
Step 4: [Glycine cleavage system H]-N6-octanoyl-L-lysine => Dihydrolipoylprotein. Reaction R12424 (Las), as in step 2 of module M00883.

## Further reactions
Links Enzyme N6-(dihydrolipoyl)lysine + 2-Methylpropanoyl-CoA and [Dihydrolipoyllysine-residue (2-methylpropanoyl)transferase] S-(2-methylpropanoyl)dihydrolipoyllysine. 2-Methylpropanoyl-CoA + Enzyme N6-(dihydrolipoyl)lysine <=> CoA + [Dihydrolipoyllysine-residue (2-methylpropanoyl)transferase] S-(2-methylpropanoyl)dihydrolipoyllysine (R02662, EC 2.3.1.168). Catalysed by 2-oxoisovalerate dehydrogenase E2 component (dihydrolipoyl transacylase): Dbct (6634438).
Links Enzyme N6-(dihydrolipoyl)lysine + (S)-2-Methylbutanoyl-CoA and [Dihydrolipoyllysine-residue (2-methylpropanoyl)transferase] S-(2-methylbutanoyl)dihydrolipoyllysine. (S)-2-Methylbutanoyl-CoA + Enzyme N6-(dihydrolipoyl)lysine <=> CoA + [Dihydrolipoyllysine-residue (2-methylpropanoyl)transferase] S-(2-methylbutanoyl)dihydrolipoyllysine (R03174, EC 2.3.1.168). Catalysed by 2-oxoisovalerate dehydrogenase E2 component (dihydrolipoyl transacylase): Dbct.
Links Enzyme N6-(dihydrolipoyl)lysine + 3-Methylbutanoyl-CoA and [Dihydrolipoyllysine-residue (2-methylpropanoyl)transferase] S-(3-methylbutanoyl)dihydrolipoyllysine. 3-Methylbutanoyl-CoA + Enzyme N6-(dihydrolipoyl)lysine <=> CoA + [Dihydrolipoyllysine-residue (2-methylpropanoyl)transferase] S-(3-methylbutanoyl)dihydrolipoyllysine (R04097, EC 2.3.1.168). Catalysed by 2-oxoisovalerate dehydrogenase E2 component (dihydrolipoyl transacylase): Dbct.
2-Oxoglutarate + Thiamin diphosphate => 3-Carboxy-1-hydroxypropyl-ThPP. 2-Oxoglutarate + Thiamin diphosphate <=> 3-Carboxy-1-hydroxypropyl-ThPP + CO2 (R00621, EC 1.2.4.2). Catalysed by 2-oxoglutarate dehydrogenase E1 component: Ogdh (6622753), 6624668.
3-Carboxy-1-hydroxypropyl-ThPP + Enzyme N6-(lipoyl)lysine <=> [Dihydrolipoyllysine-residue succinyltransferase] S-succinyldihydrolipoyllysine + Thiamin diphosphate (R03316, EC 1.2.4.2). Catalysed by 2-oxoglutarate dehydrogenase E1 component: Ogdh, 6624668.
Links Thiamin diphosphate + 3-Methyl-2-oxobutanoic acid and 2-Methyl-1-hydroxypropyl-ThPP. 3-Methyl-2-oxobutanoic acid + Thiamin diphosphate <=> 2-Methyl-1-hydroxypropyl-ThPP + CO2 (R07599, EC 1.2.4.4). Catalysed by 2-oxoisovalerate dehydrogenase E1 component subunit alpha: BckdhA (6633002); 2-oxoisovalerate dehydrogenase E1 component subunit beta: BckdhB (6629175).
Links 2-Methyl-1-hydroxypropyl-ThPP + Enzyme N6-(lipoyl)lysine and Thiamin diphosphate + [Dihydrolipoyllysine-residue (2-methylpropanoyl)transferase] S-(2-methylpropanoyl)dihydrolipoyllysine. 2-Methyl-1-hydroxypropyl-ThPP + Enzyme N6-(lipoyl)lysine <=> [Dihydrolipoyllysine-residue (2-methylpropanoyl)transferase] S-(2-methylpropanoyl)dihydrolipoyllysine + Thiamin diphosphate (R07600, EC 1.2.4.4). Catalysed by 2-oxoisovalerate dehydrogenase E1 component subunit alpha: BckdhA; 2-oxoisovalerate dehydrogenase E1 component subunit beta: BckdhB.
Links Thiamin diphosphate + 4-Methyl-2-oxopentanoate and 3-Methyl-1-hydroxybutyl-ThPP. 4-Methyl-2-oxopentanoate + Thiamin diphosphate <=> 3-Methyl-1-hydroxybutyl-ThPP + CO2 (R07601, EC 1.2.4.4). Catalysed by 2-oxoisovalerate dehydrogenase E1 component subunit alpha: BckdhA; 2-oxoisovalerate dehydrogenase E1 component subunit beta: BckdhB.
Links 3-Methyl-1-hydroxybutyl-ThPP + Enzyme N6-(lipoyl)lysine and Thiamin diphosphate + [Dihydrolipoyllysine-residue (2-methylpropanoyl)transferase] S-(3-methylbutanoyl)dihydrolipoyllysine. 3-Methyl-1-hydroxybutyl-ThPP + Enzyme N6-(lipoyl)lysine <=> [Dihydrolipoyllysine-residue (2-methylpropanoyl)transferase] S-(3-methylbutanoyl)dihydrolipoyllysine + Thiamin diphosphate (R07602, EC 1.2.4.4). Catalysed by 2-oxoisovalerate dehydrogenase E1 component subunit alpha: BckdhA; 2-oxoisovalerate dehydrogenase E1 component subunit beta: BckdhB.
Links Thiamin diphosphate + (S)-3-Methyl-2-oxopentanoic acid and 2-Methyl-1-hydroxybutyl-ThPP. (S)-3-Methyl-2-oxopentanoic acid + Thiamin diphosphate <=> 2-Methyl-1-hydroxybutyl-ThPP + CO2 (R07603, EC 1.2.4.4). Catalysed by 2-oxoisovalerate dehydrogenase E1 component subunit alpha: BckdhA; 2-oxoisovalerate dehydrogenase E1 component subunit beta: BckdhB.
Links 2-Methyl-1-hydroxybutyl-ThPP + Enzyme N6-(lipoyl)lysine and Thiamin diphosphate + [Dihydrolipoyllysine-residue (2-methylpropanoyl)transferase] S-(2-methylbutanoyl)dihydrolipoyllysine. 2-Methyl-1-hydroxybutyl-ThPP + Enzyme N6-(lipoyl)lysine <=> [Dihydrolipoyllysine-residue (2-methylpropanoyl)transferase] S-(2-methylbutanoyl)dihydrolipoyllysine + Thiamin diphosphate (R07604, EC 1.2.4.4). Catalysed by 2-oxoisovalerate dehydrogenase E1 component subunit alpha: BckdhA; 2-oxoisovalerate dehydrogenase E1 component subunit beta: BckdhB.
Thiamin diphosphate + 2-Oxoadipate => 4-Carboxy-1-hydroxybutyryl-ThPP. 2-Oxoadipate + Thiamin diphosphate <=> 4-Carboxy-1-hydroxybutyryl-ThPP + CO2 (R13166, EC 1.2.4.-). Catalysed by 2-oxoadipate dehydrogenase E1 component: 6632830.
4-Carboxy-1-hydroxybutyryl-ThPP + Enzyme N6-(lipoyl)lysine <=> [Dihydrolipoyllysine-residue succinyltransferase] S-glutaryldihydrolipoyllysine + Thiamin diphosphate (R13167, EC 1.2.4.-). Catalysed by 2-oxoadipate dehydrogenase E1 component: 6632830.
[Dihydrolipoyllysine-residue succinyltransferase] S-glutaryldihydrolipoyllysine => Enzyme N6-(dihydrolipoyl)lysine + Glutaryl-CoA. Glutaryl-CoA + Enzyme N6-(dihydrolipoyl)lysine <=> CoA + [Dihydrolipoyllysine-residue succinyltransferase] S-glutaryldihydrolipoyllysine (R02571, EC 2.3.1.61). Catalysed by 2-oxoglutarate dehydrogenase E2 component (dihydrolipoamide succinyltransferase): 6630597.
[Dihydrolipoyllysine-residue succinyltransferase] S-succinyldihydrolipoyllysine => Succinyl-CoA + Enzyme N6-(dihydrolipoyl)lysine. Succinyl-CoA + Enzyme N6-(dihydrolipoyl)lysine <=> CoA + [Dihydrolipoyllysine-residue succinyltransferase] S-succinyldihydrolipoyllysine (R02570, EC 2.3.1.61). Catalysed by 2-oxoglutarate dehydrogenase E2 component (dihydrolipoamide succinyltransferase): 6630597.
Lipoyl-AMP => Enzyme N6-(lipoyl)lysine. Lipoyl-AMP + Lipoyl-carrier protein E2 <=> Enzyme N6-(lipoyl)lysine + AMP (R12450). Catalysed by lipoyltransferase 1: Lipt1.

## Modules complete in this genome
Glycine cleavage system (M00621)
Pyruvate oxidation, pyruvate => acetyl-CoA (M00307)
Lipoic acid biosynthesis, eukaryotes, octanoyl-ACP => dihydrolipoyl-H (M00882)
Lipoic acid biosynthesis, animals and bacteria, octanoyl-ACP => dihydrolipoyl-H => dihydrolipoyl-E2 (M00883)
